Organism: Oryza sativa Kitaake
Source: MapMan bin assignment (PLAZA 5.0)

Complex (6):
OsKitaake01g057800, OsKitaake05g057300, OsKitaake08g166900, OsKitaake06g254300, OsKitaake08g099400, OsKitaake05g043200

Subgroup 2 (1):
OsKitaake03g141000

Subgroup 3 (2):
OsKitaake01g494000 OsKitaake02g074500

Subgroup 4 (1):
OsKitaake12g087400

Nucleotide exchange factor (1):
OsKitaake02g306500

Nucleotide exchange factor (1):
OsKitaake09g161900

MapMan bin: Protein homeostasis > protein quality control > ER Quality Control (ERQC) machinery > BiP chaperone system
Identifier: 19.1.1.2
Parent bin: Protein homeostasis > protein quality control > ER Quality Control (ERQC) machinery
Child terms with annotated genes: Protein homeostasis > protein quality control > ER Quality Control (ERQC) machinery > BiP chaperone system > ERdj3B-BiP-SDF2 chaperone complex (6); Protein homeostasis > protein quality control > ER Quality Control (ERQC) machinery > BiP chaperone system > co-chaperone (ERdj3a) (1); Protein homeostasis > protein quality control > ER Quality Control (ERQC) machinery > BiP chaperone system > co-chaperone (P58/ERdj6) (2); Protein homeostasis > protein quality control > ER Quality Control (ERQC) machinery > BiP chaperone system > co-chaperone (ERdj7) (1); Protein homeostasis > protein quality control > ER Quality Control (ERQC) machinery > BiP chaperone system > nucleotide exchange factor (Grp170) (1); Protein homeostasis > protein quality control > ER Quality Control (ERQC) machinery > BiP chaperone system > nucleotide exchange factor (Sil1) (1)
